Pentose phosphate pathway in Vulpes vulpes

Class: Carbohydrate degradation. Proteins placed by automatic annotation (unreviewed entries).

Sub-pathway: D-ribose 5-phosphate from D-ribulose 5-phosphate (non-oxidative stage)
Step 1 of 1: ribose-5-phosphate isomerase (EC 5.3.1.6). Genes: RPIA (A0A3Q7S323)
  aldehydo-D-ribose 5-phosphate = D-ribulose 5-phosphate [RHEA:14657]

Sub-pathway: D-ribulose 5-phosphate from D-glucose 6-phosphate (oxidative stage)
Step 1 of 3: glucose-6-phosphate dehydrogenase (NADP(+)) (EC 1.1.1.49); glucose-6-phosphate dehydrogenase [NAD(P)(+)] (EC 1.1.1.363). Genes: G6PD (A0A3Q7RDD1)
  D-glucose 6-phosphate + NADP(+) = 6-phospho-D-glucono-1,5-lactone + NADPH + H(+) [RHEA:15841]
Step 2 of 3: 6-phosphogluconolactonase (EC 3.1.1.31). Genes: PGLS (A0A3Q7RI72)
  6-phospho-D-glucono-1,5-lactone + H2O = 6-phospho-D-gluconate + H(+) [RHEA:12556]
Step 3 of 3: phosphogluconate dehydrogenase (NADP(+)-dependent, decarboxylating) (EC 1.1.1.44). Genes: PGD (A0A3Q7SVH2)
  6-phospho-D-gluconate + NADP(+) = D-ribulose 5-phosphate + CO2 + NADPH [RHEA:10116]

Not placed at a step:
Other members. Genes: H6PD (A0A3Q7SHY0)
